Pathway: Biosynthesis of unsaturated fatty acids - Aeromicrobium senzhongii
KEGG pathway asez01040
Organism: Aeromicrobium senzhongii (Prokaryotes > Bacteria > Actinomycetota > Aeromicrobium)
Derived from the reference map by orthology, which does not show that the pathway is active here.
Class: Metabolism > Lipid metabolism

Reactions:
* (6Z,9Z,12Z,15Z,18Z,21Z)-Tetracosahexaenoyl-CoA => (2E,6Z,9Z,12Z,15Z,18Z,21Z)-Tetracosaheptaenoyl-CoA. (6Z,9Z,12Z,15Z,18Z,21Z)-Tetracosahexaenoyl-CoA + Oxygen <=> (2E,6Z,9Z,12Z,15Z,18Z,21Z)-Tetracosaheptaenoyl-CoA + Hydrogen peroxide (R07934, EC 1.3.3.6). Catalysed by acyl-CoA oxidase: H9L21_13630.
* (6Z,9Z,12Z,15Z,18Z)-Tetracosapentaenoyl-CoA => (2E,6Z,9Z,12Z,15Z,18Z)-Tetracosahexaenoyl-CoA. (6Z,9Z,12Z,15Z,18Z)-Tetracosapentaenoyl-CoA + Oxygen <=> (2E,6Z,9Z,12Z,15Z,18Z)-Tetracosahexaenoyl-CoA + Hydrogen peroxide (R07950, EC 1.3.3.6). Catalysed by acyl-CoA oxidase: H9L21_13630.
* Palmitoyl-CoA => Hexadecanoic acid. Palmitoyl-CoA + H2O <=> CoA + Hexadecanoic acid (R01274, EC 3.1.2.20). Catalysed by acyl-CoA thioesterase II: H9L21_02910, H9L21_08735, H9L21_11685.
* Links Stearoyl-CoA and Oleoyl-CoA. Stearoyl-CoA + NADPH + H+ + Oxygen <=> Oleoyl-CoA + NADP+ + 2 H2O (R12048, EC 1.14.19.-). Catalysed by NADPH-dependent stearoyl-CoA 9-desaturase: H9L21_05550; stearoyl-CoA 9-desaturase NADPH oxidoreductase: H9L21_05555.
